L-arginine biosynthesis in Trypanosoma brucei brucei TREU927

Class: Amino-acid biosynthesis. Proteins placed by automatic annotation (unreviewed entries).

Sub-pathway: carbamoyl phosphate from bicarbonate
Step 1 of 1: carbamoyl-phosphate synthase (glutamine-hydrolyzing) (EC 6.3.5.5); carbamoyl-phosphate synthase (ammonia) (EC 6.3.4.16). Genes: Tb05.6E7.720 (Q57U86)
  hydrogencarbonate + L-glutamine + 2 ATP + H2O = carbamoyl phosphate + L-glutamate + 2 ADP + phosphate + 2 H(+) [RHEA:18633]
  hydrogencarbonate + NH4(+) + 2 ATP = carbamoyl phosphate + 2 ADP + phosphate + 2 H(+) [RHEA:18029]
